A KEGG organism pathway
Organism: Natrarchaeobaculum sulfurireducens AArc-Mg (Prokaryotes > Archaea > Methanobacteriota > Natrarchaeobaculum)
Projected from a reference pathway through KEGG orthologs, so not all of it need apply to this organism.

[Reaction sequence 1]
(1) GTP => (8S)-3',8-Cyclo-7,8-dihydroguanosine 5'-triphosphate. GTP + S-Adenosyl-L-methionine + Reduced acceptor <=> (8S)-3',8-Cyclo-7,8-dihydroguanosine 5'-triphosphate + 5'-Deoxyadenosine + L-Methionine + Acceptor (R09394, EC 4.1.99.22). Catalysed by GTP 3',8-cyclase: AArcMg_2073.
(2) (8S)-3',8-Cyclo-7,8-dihydroguanosine 5'-triphosphate => Precursor Z. (8S)-3',8-Cyclo-7,8-dihydroguanosine 5'-triphosphate + H2O <=> Precursor Z + Diphosphate (R11372, EC 4.6.1.17). Catalysed by cyclic pyranopterin monophosphate synthase: AArcMg_2190.
(3) Precursor Z => Molybdopterin. Precursor Z + 2 Thiocarboxy-[sulfur-carrier protein] <=> Molybdopterin + 2 Sulfur-carrier protein (R09395, EC 2.8.1.12). Catalysed by molybdopterin synthase catalytic subunit: AArcMg_0392.
(4) Molybdopterin => Adenylated molybdopterin. ATP + Molybdopterin <=> Diphosphate + Adenylated molybdopterin (R09726, EC 2.7.7.75). Catalysed by molybdopterin adenylyltransferase: AArcMg_0130, AArcMg_0633.
(5) Adenylated molybdopterin => Molybdoenzyme molybdenum cofactor. Adenylated molybdopterin + Molybdate <=> Molybdoenzyme molybdenum cofactor + AMP + H2O (R09735, EC 2.10.1.1). Catalysed by molybdopterin molybdotransferase: AArcMg_0567, AArcMg_0612.

[Further reactions]
- 7,8-Dihydroneopterin => 6-(Hydroxymethyl)-7,8-dihydropterin. 7,8-Dihydroneopterin <=> Glycolaldehyde + 6-(Hydroxymethyl)-7,8-dihydropterin (R03504, EC 4.1.2.25). Catalysed by dihydroneopterin aldolase: AArcMg_0154.
- 6-(Hydroxymethyl)-7,8-dihydropterin => 6-Hydroxymethyl-7,8-dihydropterin diphosphate. ATP + 6-(Hydroxymethyl)-7,8-dihydropterin <=> AMP + 6-Hydroxymethyl-7,8-dihydropterin diphosphate (R03503, EC 2.7.6.3). Catalysed by 2-amino-4-hydroxy-6-hydroxymethyldihydropteridine diphosphokinase: AArcMg_1925.
- 6-(Hydroxymethyl)-7,8-dihydropterin => Dihydropteroate. 6-(Hydroxymethyl)-7,8-dihydropterin + 4-Aminobenzoate <=> Dihydropteroate + H2O (R03066, EC 2.5.1.15). Catalysed by dihydropteroate synthase: AArcMg_1924; dihydrofolate synthase / dihydropteroate synthase: AArcMg_1552, AArcMg_0494.
- 6-Hydroxymethyl-7,8-dihydropterin diphosphate => Dihydropteroate. 6-Hydroxymethyl-7,8-dihydropterin diphosphate + 4-Aminobenzoate <=> Diphosphate + Dihydropteroate (R03067, EC 2.5.1.15). Catalysed by dihydropteroate synthase: AArcMg_1924; dihydrofolate synthase / dihydropteroate synthase: AArcMg_1552, AArcMg_0494.
- Dihydropteroate => Dihydrofolate. ATP + Dihydropteroate + L-Glutamate <=> ADP + Orthophosphate + Dihydrofolate (R02237, EC 6.3.2.12). Catalysed by dihydrofolate synthase / dihydropteroate synthase: AArcMg_1552, AArcMg_0494.
- Dihydrofolate <=> Tetrahydrofolate. Tetrahydrofolate + NAD+ <=> Dihydrofolate + NADH + H+ (R00936, EC 1.5.1.3). Catalysed by dihydrofolate reductase: AArcMg_1682.
- Dihydrofolate <=> Tetrahydrofolate. Tetrahydrofolate + NADP+ <=> Dihydrofolate + NADPH + H+ (R00939, EC 1.5.1.3). Catalysed by dihydrofolate reductase: AArcMg_1682.
- 7,8-Dihydroneopterin 3'-triphosphate => 6-Carboxy-5,6,7,8-tetrahydropterin. 7,8-Dihydroneopterin 3'-triphosphate + H2O <=> 6-Carboxy-5,6,7,8-tetrahydropterin + Acetaldehyde + Triphosphate (R09959, EC 4.1.2.50). Catalysed by 6-pyruvoyltetrahydropterin/6-carboxytetrahydropterin synthase: AArcMg_0439, AArcMg_1107.
- 6-Carboxy-5,6,7,8-tetrahydropterin => 7-Carboxy-7-carbaguanine. 6-Carboxy-5,6,7,8-tetrahydropterin <=> 7-Carboxy-7-carbaguanine + Ammonia (R10002, EC 4.3.99.3). Catalysed by 7-carboxy-7-deazaguanine synthase: AArcMg_1108.
- 7-Carboxy-7-carbaguanine => 7-Cyano-7-carbaguanine. 2 ATP + Ammonia + 7-Carboxy-7-carbaguanine <=> 2 AMP + 2 Diphosphate + 7-Cyano-7-carbaguanine (R09978, EC 6.3.4.20). Catalysed by 7-cyano-7-deazaguanine synthase: AArcMg_1109.
- 7,8-Dihydroneopterin 3'-triphosphate => 6-Pyruvoyltetrahydropterin. 7,8-Dihydroneopterin 3'-triphosphate <=> 6-Pyruvoyltetrahydropterin + Triphosphate (R04286, EC 4.2.3.12). Catalysed by 6-pyruvoyltetrahydropterin/6-carboxytetrahydropterin synthase: AArcMg_0439, AArcMg_1107.
- GTP => 7,8-Dihydroneopterin 2',3'-cyclic phosphate. GTP + H2O <=> 7,8-Dihydroneopterin 2',3'-cyclic phosphate + Formate + Diphosphate (R10348, EC 3.5.4.39). Catalysed by GTP cyclohydrolase IV: AArcMg_3124.
- Dihydrofolate <=> Folate. Dihydrofolate + NAD+ <=> Folate + NADH + H+ (R02235, EC 1.5.1.3). Catalysed by dihydrofolate reductase: AArcMg_1682.
- Folate => Tetrahydrofolate. Tetrahydrofolate + 2 NAD+ <=> Folate + 2 NADH + 2 H+ (R00937, EC 1.5.1.3). Catalysed by dihydrofolate reductase: AArcMg_1682.
- Folate => Tetrahydrofolate. Tetrahydrofolate + 2 NADP+ <=> Folate + 2 NADPH + 2 H+ (R00940, EC 1.5.1.3). Catalysed by dihydrofolate reductase: AArcMg_1682.
- Dihydrofolate <=> Folate. Dihydrofolate + NADP+ <=> Folate + NADPH + H+ (R02236, EC 1.5.1.3). Catalysed by dihydrofolate reductase: AArcMg_1682.
- 4a-Hydroxytetrahydrobiopterin => Dihydrobiopterin. 4a-Hydroxytetrahydrobiopterin <=> Dihydrobiopterin + H2O (R04734, EC 4.2.1.96). Catalysed by 4a-hydroxytetrahydrobiopterin dehydratase: AArcMg_3026, AArcMg_0995.
- 7,8-Dihydrobiopterin => Tetrahydrobiopterin. Tetrahydrobiopterin + NADP+ <=> 7,8-Dihydrobiopterin + NADPH + H+ (R11765, EC 1.5.1.3). Catalysed by dihydrofolate reductase: AArcMg_1682.
- Molybdoenzyme molybdenum cofactor => Guanylyl molybdenum cofactor. Molybdoenzyme molybdenum cofactor + GTP <=> Guanylyl molybdenum cofactor + Diphosphate (R11581, EC 2.7.7.77). Catalysed by molybdenum cofactor guanylyltransferase: AArcMg_1535, AArcMg_2220.
- 5-Phospho-alpha-D-ribose 1-diphosphate + 4-Hydroxybenzoate => 4-(beta-D-Ribofuranosyl)phenol 5'-phosphate. 5-Phospho-alpha-D-ribose 1-diphosphate + 4-Hydroxybenzoate <=> 4-(beta-D-Ribofuranosyl)phenol 5'-phosphate + CO2 + Diphosphate (R11102, EC 2.4.2.54). Catalysed by beta-ribofuranosylaminobenzene 5'-phosphate synthase: AArcMg_2217.

This pathway is Folate biosynthesis - Natrarchaeobaculum sulfurireducens AArc-Mg.
KEGG pathway nag00790
Class: Metabolism > Metabolism of cofactors and vitamins

[Modules complete in this genome]
- Molybdenum cofactor biosynthesis, GTP => molybdenum cofactor (M00880)
